# APCDD1L
Organism: Homo sapiens
Evidence: text mining, prediction, high-throughput screens or automatic expansion of pathway diagrams; not curated as such by hand
Identifier: Q8NCL9
Protein name: Protein APCDD1-like

Text-mined or predicted regulation:
- Transcription factors without a cited paper, each regulates transcription of APCDD1L: CEBPA, CTCF, E2F1, EGR1, ESR1, FOS, FOXA1, GATA2, GATA3, HNF4A, MITF, RUNX1, SOX2, STAT1 [PAZAR, DoRothEA confidence D]; SETDB1 [ReMap, DoRothEA confidence D]